One subsystem of AGORA2 Paenibacillus tuaregi DSM 102801, a genome-scale metabolic model of Paenibacillus tuaregi DSM 102801, version 2.01: 24 reactions and 23 genes.
Reactions are grouped by the subsystem they have in other AGORA2 strains.

- chorismate + L-glutamine -> 4-amino-4-deoxychorismate + L-glutamate in the cytoplasm. 4-amino-4-deoxychorismate synthase (EC 2.6.1.85), encoded by BN6628_RS25375 or BN6628_RS25370.
- 4-amino-4-deoxychorismate -> 4-Aminobenzoate + H+ + Pyruvate in the cytoplasm. 4-aminobenzoate synthase (EC 4.1.3.38), encoded by BN6628_RS25380.
- 2-Amino-4-hydroxy-6-hydroxymethyl-7,8-dihydropteridine + 4-Aminobenzoate -> Dihydropteroate + H2O in the cytoplasm. dihydropteroate synthase (EC 2.5.1.15), encoded by BN6628_RS25385 or BN6628_RS25395.
- ATP + Dihydropteroate + L-glutamate -> ADP + 7,8-Dihydrofolate + H+ + phosphate in the cytoplasm. dihydrofolate synthase (EC 6.3.2.12), encoded by BN6628_RS06520 and BN6628_RS06520.
- 7,8-Dihydrofolate + NADP+ <-> Folate + NADPH in the cytoplasm. dihydrofolate reductase (EC 1.5.1.3), encoded by BN6628_RS14525 or BN6628_RS12510 or BN6628_RS11475.
- 7,8-Dihydrofolate + H+ + NADPH <-> NADP+ + 5,6,7,8-Tetrahydrofolate in the cytoplasm. Dihydrofolate Reductase (EC 1.5.1.3), encoded by BN6628_RS14525 or BN6628_RS11475 or BN6628_RS12510.
- ATP + L-glutamate + 5,6,7,8-Tetrahydrofolate -> ADP + H+ + phosphate + Tetrahydrofolyl-[Glu](2) in the cytoplasm. TetrahydrofolateL-glutamate gamma-ligase (ADP-forming) (EC 6.3.2.17), encoded by BN6628_RS06520.
- N2-Formyl-N1-(5-phospho-D-ribosyl)glycinamide + 2 H+ + 5,6,7,8-Tetrahydrofolate <-> N1-(5-Phospho-D-ribosyl)glycinamide + H2O + 5,10-Methenyltetrahydrofolate in the cytoplasm. rxn03005, encoded by BN6628_RS03685.
- 5-formyltetrahydrofolate(2-) + H+ <-> H2O + 5,10-Methenyltetrahydrofolate in the cytoplasm. aminomethyltransferase, encoded by BN6628_RS12155 or BN6628_RS22290.
- H2O + 5,10-Methenyltetrahydrofolate <-> 10-Formyltetrahydrofolate + H+ in the cytoplasm. Methenyltetrahydrofolate Cyclohydrolase (EC 3.5.4.9), encoded by BN6628_RS09910.
- 10-Formyltetrahydrofolate + ATP + 4 L-glutamate -> 10-formyltetrahydrofolate-[Glu](5) + ADP + 3 H2O + H+ + phosphate in the cytoplasm. Folylpolyglutamate Synthetase (10Fthf) (EC 6.3.2.17), encoded by BN6628_RS06520 and BN6628_RS06520.
- 10-Formyltetrahydrofolate + H2O -> Formate + H+ + 5,6,7,8-Tetrahydrofolate in the cytoplasm. formyltetrahydrofolate deformylase (EC 3.5.1.10), encoded by BN6628_RS05760.
- 5,10-Methylenetetrahydrofolate + NADP+ <-> 5,10-Methenyltetrahydrofolate + NADPH in the cytoplasm. Methylenetetrahydrofolate Dehydrogenase (NADP) (EC 1.5.1.5), encoded by BN6628_RS09910.
- 2-Amino-4-hydroxy-6-hydroxymethyl-7,8-dihydropteridine diphosphate + 4-Aminobenzoate -> Dihydropteroate + Diphosphate in the cytoplasm. dihydropteroate synthase (EC 2.5.1.15), encoded by BN6628_RS25385 or BN6628_RS25395.
- 7,8-dihydroneopterin 3-triphosphate(4-) + 3 H2O -> Dihydroneopterin + 2 H+ + 3 phosphate in the cytoplasm. alkaline phosphatase (Dihydroneopterin) (EC 3.1.3.1), encoded by BN6628_RS11120 or BN6628_RS21120 or BN6628_RS02325.
- Dihydroneopterin -> 2-Amino-4-hydroxy-6-hydroxymethyl-7,8-dihydropteridine + glycolaldehyde in the cytoplasm. dihydroneopterin aldolase (EC 4.1.2.25), encoded by BN6628_RS25390.
- 2-Amino-4-hydroxy-6-hydroxymethyl-7,8-dihydropteridine + ATP -> 2-Amino-4-hydroxy-6-hydroxymethyl-7,8-dihydropteridine diphosphate + AMP + H+ in the cytoplasm. 2-amino-4-hydroxy-6-hydroxymethyldihydropteridine diphosphokinase (EC 2.7.6.3), encoded by BN6628_RS25395.
- meso-2,6-Diaminoheptanedioate + H2O + NADP+ <-> H+ + L-2-Amino-6-oxopimelate + NADPH + Ammonium in the cytoplasm. Meso-diaminopimelate D-dehydrogenase (EC 1.4.1.16), encoded by BN6628_RS02440.
- 5-formyltetrahydrofolate(2-) + ATP -> ADP + 5,10-Methenyltetrahydrofolate + phosphate in the cytoplasm. 5-Formethyltetrahydrofolate Cyclo-Ligase (EC 6.3.3.2), encoded by BN6628_RS05135.
- 5-Methyltetrahydrofolate + NADP+ <-> 2 H+ + 5,10-Methylenetetrahydrofolate + NADPH in the cytoplasm. methylenetetrahydrofolate reductase NADPH2 (EC 1.5.1.20), encoded by BN6628_RS09355.
- GTP + H2O -> Formamidopyrimidine nucleoside triphosphate in the cytoplasm. GTP 7, 8-8, 9-Dihydrolase (EC 3.5.4.16), encoded by BN6628_RS03415.
- Formamidopyrimidine nucleoside triphosphate + H2O -> 2,5-Diaminopyrimidine nucleoside triphosphate + Formate + H+ in the cytoplasm. Formamidopyrimidine Nucleoside Triphosphate 7, 8-8, 9-Dihydrolase (EC 3.5.4.16), encoded by BN6628_RS03415.
- 2,5-Diaminopyrimidine nucleoside triphosphate -> 2,5-Diamino-6-(5-triphosphoryl-3,4-trihydroxy-2-oxopentyl)- amino-4-oxopyrimidine in the cytoplasm. GTP 7, 8-8, 9-Dihydrolase (EC 3.5.4.16), encoded by BN6628_RS03415.
- 7,8-dihydroneopterin 3-triphosphate(4-) + H2O -> 2,5-Diamino-6-(5-triphosphoryl-3,4-trihydroxy-2-oxopentyl)- amino-4-oxopyrimidine in the cytoplasm. 2-Amino-4-Hydroxy-6- (Erythro-1, 2, 3-Trihydroxypropyl) Dihydropteridine Triphosphate 7, 8-8, 9-Dihydrolase (EC 3.5.4.16), encoded by BN6628_RS03415 or BN6628_RS08005.

Subsystem: Folate metabolism